UMP biosynthesis via de novo pathway in Nyctibius grandis

Class: Pyrimidine metabolism. Proteins placed by automatic annotation (unreviewed entries).

Sub-pathway: orotate from (S)-dihydroorotate (quinone route)
Step 1 of 1: dihydroorotate dehydrogenase (quinone) (EC 1.3.5.2). Genes: Dhodh (NYCGRA_R06763, A0A7L2G188)
  (S)-dihydroorotate + a quinone = orotate + a quinol [RHEA:30187]

Sub-pathway: UMP from orotate
Step 2 of 2: orotidine-5'-phosphate decarboxylase (EC 4.1.1.23); orotate phosphoribosyltransferase (EC 2.4.2.10). Genes: Umps (NYCGRA_R14423, A0A7L2G874)
  orotidine 5'-phosphate + H(+) = UMP + CO2 [RHEA:11596]
  orotidine 5'-phosphate + diphosphate = orotate + 5-phospho-alpha-D-ribose 1-diphosphate [RHEA:10380]
